EMBL GEMs Millionella massiliensis Marseille P3215: genome-scale metabolic model of Millionella massiliensis Marseille P3215
Built automatically with CarveMe from the RefSeq genome (Machado et al. 2018, PMID 30192979).

The model has 1215 reactions, 945 metabolites and 462 genes. Metabolites by compartment: cytosol 686, periplasm 153, extracellular space 106.
The model file names no subsystems; reactions are grouped by the subsystem or pathway that their identifiers have in BiGG, VMH, KEGG or MetaCyc, so a group may be only a fragment of its pathway.

Subsystems (reactions, genes):
- Glycerophospholipid metabolism: 121, 9
- Exchange and demand reactions: 104, 0
- Cell Envelope Biosynthesis: 101, 27
- Cofactor and Prosthetic Group Biosynthesis: 94, 78
- Nucleotide Salvage Pathway: 84, 35
- Transport, Inner Membrane: 74, 21
- Alternate Carbon Metabolism: 60, 51
- Transport, Outer Membrane Porin: 54, 1
- Transport: 46, 22
- Purine and Pyrimidine Biosynthesis: 24, 22
- Arginine and proline metabolism: 22, 17
- Inorganic Ion Transport and Metabolism: 22, 11
- Tyrosine, Tryptophan, and Phenylalanine Metabolism: 21, 21
- Lipopolysaccharide Biosynthesis / Recycling: 21, 14
- Transport, extracellular: 20, 8
- Membrane Lipid Metabolism: 18, 10
- Valine, leucine, and isoleucine metabolism: 15, 10
- Glycolysis / Gluconeogenesis: 15, 19
- Murein Recycling: 13, 10
- Methionine Metabolism: 12, 8
- Cysteine Metabolism: 11, 11
- Folate Metabolism: 11, 9
- Threonine and Lysine Metabolism: 11, 14
- Reactions with no subsystem: 11, 7
- Murein Biosynthesis: 10, 5
- Histidine metabolism: 10, 8
- Aromatic Compound degradation: 10, 1
- Transport, Outer Membrane: 9, 7
- Energy Metabolism: 9, 7
- Pentose phosphate pathway: 9, 9
- Alanine and Aspartate Metabolism: 8, 10
- Vitamins and Cofactor Biosynthesis: 8, 7
- Glycine and Serine Metabolism: 8, 7
- 4 hydroxyphenylacetate catabolism: 7, 2
- Oxidative Phosphorylation: 6, 6
- NAD Metabolism: 6, 3
- Lipids: 5, 3
- Pyruvate metabolism: 5, 4
- Citric Acid Cycle: 5, 5
- Glutamate metabolism: 5, 4
- Anaplerotic Reactions: 5, 4
- Nucleotides and nucleic acids: 4, 3
- Nucleotide Metabolism: 4, 4
- Fatty Acid Metabolism: 4, 0
- Galactose metabolism: 4, 2
- Xylan Metabolism: 4, 2
- Riboflavin metabolism: 3, 2
- Carbohydrates and related molecules: 3, 2
- Central Metabolism: 3, 5
- Glycine, serine, alanine, and threonine metabolism: 3, 3
- Nitrogen metabolism: 3, 1
- Fatty acid synthesis: 3, 2
- Mannan Metabolism: 3, 1
- Amino Acid Metabolism: 3, 1
- PHAs Metabolism: 2, 1
- Fatty Acid Degradation: 2, 1
- Methylglyoxal Metabolism: 2, 2
- Starch and sucrose metabolism: 2, 3
- Purine metabolism: 2, 1
- Pyrimidine metabolism: 2, 2
- Glycerolipid metabolism: 2, 2
- Folate biosynthesis: 2, 2
- Polyprenyl Metabolism: 2, 1
- Fructose and mannose metabolism: 2, 2
- Glucan Metabolism: 2, 3
- Glyoxylate and dicarboxylate metabolism: 2, 1
- Laminarine Metabolism: 2, 3
- Biomass and maintenance functions: 2, 3
- TCA cycle: 2, 2
- Respiration: 2, 1
- Nucleotides: 1, 1
- Coenzymes and prosthetic groups: 1, 1
- Tryptophan metabolism: 1, 1
- Phenylalanine, tyrosine and tryptophan biosynthesis: 1, 2
- Cellulose Metabolism: 1, 0
- Alternate Carbon and Nitrogen source, Amines and Polyamines Metabolism: 1, 1
- Other Amino Acid Metabolism: 1, 1
- Lysine biosynthesis: 1, 1
- UTP/CTP de novo Synthesis: 1, 1
- Phosphate and sulfur: 1, 0
- Membrane bioenergetics: 1, 1
- Respiratory chain: 1, 2
- Putative Transporters: 1, 0
- Butanoate metabolism: 1, 0
- Tyrosine metabolism: 1, 1
- Amino acids and related molecules: 1, 1
- Fatty acid elongation: 1, 2
- Terpenoid backbone biosynthesis: 1, 1
- Inositol phosphate metabolism: 1, 0
- Propanoate metabolism: 1, 3
- Vitamin B6 metabolism: 1, 0
- Pentose and glucuronate interconversions: 1, 0
- Oxidoreduction of electron transfer metabolites: 1, 0
- Sulfur metabolism: 1, 0
- Lipopolysaccharide biosynthesis: 1, 1
- Cofactor and Prosthetic Group Metabolism: 1, 3
- Nucleotide interconversion: 1, 0
- Thiamine metabolism: 1, 0
- Aromatic Compounds Degradation, Toluene Pathway: 1, 0

Biomass reaction Biomass reaction: 0.000215957 10-Formyltetrahydrofolate + 0.497466 L-Alanine + 0.000215957 S-Adenosyl-L-methionine + 0.286451 L-Arginine + 0.233442 L-Asparagine + 0.233442 L-Aspartate + 52.4155 ATP + 0.00504062 Calcium + 0.00504062 Chloride + 0.000557809 Coenzyme A + 9.68419e-05 Co2+ + 0.129292 CTP + 0.000686609 Cu2+ + 0.0886878 L-Cysteine + 0.0253397 DATP + 0.0261638 DCTP + 0.0261638 DGTP + 0.0253397 DTTP + 0.000215957 Flavin adenine dinucleotide oxidized + 0.00650293 Fe2+ + 0.00756142 Fe3+ + 0.254849 L-Glutamine + 0.254849 L-Glutamate + 0.59329 Glycine + 0.208303 GTP + 47.0666 H2O + 0.0917461 L-Histidine + 0.281354 L-Isoleucine + 0.189029 Potassium + 0.436303 L-Leucine + 0.332324 L-Lysine + 0.148832 L-Methionine + 0.00840103 Magnesium + 0.000215957 5,10-Methylenetetrahydrofolate + 0.000669178 Mn2+ + 9.68419e-05 Menaquinol 8 + 0.00177318 Nicotinamide adenine dinucleotide + 0.000432883 Nicotinamide adenine dinucleotide phosphate + 0.179414 L-Phenylalanine + 0.214074 L-Proline + 0.000215957 Pyridoxal 5'-phosphate + 0.000215957 Riboflavin + 0.208977 L-Serine + 0.004201 Sulfate + 0.000215957 5,6,7,8-Tetrahydrofolate + 0.000215957 Thiamine diphosphate + 0.245675 L-Threonine + 0.0550478 L-Tryptophan + 0.133541 L-Tyrosine + 0.0968419 Undecaprenyl-diphospho-N-acetylmuramoyl-(N-acetylglucosamine)-L-ala-D-glu-meso-2,6-diaminopimeloyl-D-ala-D-ala + 0.139553 UTP + 0.409798 L-Valine + 0.000330231 Zinc => 52.2462 ADP + 52.2462 H+ + 52.242 Phosphate + 0.749462 Diphosphate